Organism: Tamlana carrageenivorans UJ94, genome GCF_002893765.1 (Bacteroidota); 12 of 16 orthologous groups of one pathway present.

- GltA, Citrate synthase (COG0372; EC 2.3.3.16): C1A40_RS03665 (WP_102994722.1, 428 aa)
  oxaloacetate + acetyl-CoA + H2O = citrate + CoA + H(+)
- AcnA, Aconitase A (COG1048; EC 4.2.1.3): C1A40_RS16495 (WP_102996851.1, 755 aa)
  citrate = D-threo-isocitrate
- AcnB, Aconitase B (COG1049; EC 4.2.1.3): C1A40_RS16515 (WP_102996853.1, 925 aa)
  citrate = D-threo-isocitrate
- IcdM, Isocitrate dehydrogenase (COG2838; EC 1.1.1.42): C1A40_RS17905 (WP_102997065.1, 736 aa)
  D-threo-isocitrate + NADP(+) = 2-oxoglutarate + CO2 + NADPH
- LeuB, Isocitrate dehydrogenase (COG0473; EC 1.1.1.42): C1A40_RS09620 (WP_102995715.1, 372 aa), C1A40_RS15535 (WP_102996696.1, 352 aa)
  D-threo-isocitrate + NADP(+) = 2-oxoglutarate + CO2 + NADPH
- SucA, 2-oxoglutarate dehydrogenase complex, dehydrogenase (E1) component (COG0567; EC 1.2.4.2): C1A40_RS07935 (WP_102995445.1, 914 aa)
  N(6)-[(R)-lipoyl]-L-lysyl-[protein] + 2-oxoglutarate + H(+) = N(6)-[(R)-S(8)-succinyldihydrolipoyl]-L-lysyl-[protein] + CO2
- SucD, Succinyl-CoA synthetase, alpha subunit (COG0074; EC 6.2.1.5): C1A40_RS15650 (WP_102996713.1, 290 aa)
  succinate + ATP + CoA = succinyl-CoA + ADP + phosphate
- SucC, Succinyl-CoA synthetase, beta subunit (COG0045; EC 6.2.1.5): C1A40_RS17350 (WP_102996978.1, 397 aa)
  succinate + ATP + CoA = succinyl-CoA + ADP + phosphate
- SdhA, Succinate dehydrogenase, flavoprotein subunit (COG1053; EC 1.3.5.1): C1A40_RS08940 (WP_102995597.1, 670 aa)
  a quinone + succinate = fumarate + a quinol
- SdhB/FrdB, Succinate dehydrogenase, Fe-S protein subunit (COG0479; EC 1.3.5.1): C1A40_RS08945 (WP_102995598.1, 247 aa)
  a quinone + succinate = fumarate + a quinol
- FumC, Fumarase hydratase, class II (COG0114; EC 4.2.1.2): C1A40_RS14870 (WP_102996582.1, 465 aa)
  (S)-malate = fumarate + H2O
- Mdh, Malate dehydrogenase (COG0039; EC 1.1.1.37): C1A40_RS03470 (WP_102994691.1, 308 aa)
  (S)-malate + NAD(+) = oxaloacetate + NADH + H(+)
Not found in this genome: Icd (COG0538), TtdA (COG1951), FumA (COG1838), AllD (COG2055)

Pathway or system: TCA cycle.
